# Glutathione metabolism - Novosphingobium aeonii I1
KEGG pathway naeo00480
Organism: Novosphingobium aeonii I1 (Prokaryotes > Bacteria > Alphaproteobacteria > Sphingomonadales)
Projected from a reference pathway through KEGG orthologs, so not all of it need apply to this organism.
Only part of this genome's gene assignments is listed here.
Class: Metabolism > Metabolism of other amino acids

Reactions:
- 5-Oxoproline => L-Glutamate. ATP + 5-Oxoproline + 2 H2O <=> ADP + Orthophosphate + L-Glutamate (R00251, EC 3.5.2.9). Catalysed by 5-oxoprolinase (ATP-hydrolysing): ACLIMP_02605.
- NADPH + Glutathione disulfide => NADP+ + Glutathione. 2 Glutathione + NADP+ <=> Glutathione disulfide + NADPH + H+ (R00115, EC 1.8.1.7). Catalysed by glutathione reductase (NADPH): gor (ACLIMP_12530).
